Heme A biosynthesis in Savagea serpentis

Class: Porphyrin-containing compound metabolism. Proteins placed by automatic annotation (unreviewed entries).

Sub-pathway: heme A from heme O
Step 1 of 1: heme a synthase (EC 1.17.99.9). Genes: ctaA (IRY55_00555, A0A8J7G654)
  Fe(II)-heme o + 2 A + H2O = Fe(II)-heme a + 2 AH2 [RHEA:63388]
